EMBL GEMs Aestuariivita atlantica 22II S11 z3: Glycerolipid metabolism
Organism: Aestuariivita atlantica 22II S11 z3
3 reactions and 4 genes.
The model file names no subsystems; reactions are grouped by the subsystem or pathway that their identifiers have in BiGG, VMH, KEGG or MetaCyc, so a group may be only a fragment of its pathway.

1. Alcohol dehydrogenase  glycerol  NADP (ALCD19y), EC 1.1.1.72
   D-Glyceraldehyde + H+ + NADPH -> Glycerol + NADP+  (cytosol)
   Genes: WP_050530282.1 or WP_050530401.1

2. Dihydroxyacetone kinase (DHAK), EC 2.7.1.29
   ATP + Dihydroxyacetone -> ADP + Dihydroxyacetone phosphate + H+  (cytosol)
   Genes: WP_050529123.1

3. D-Glyceraldehyde dehydrogenase (GLYALDDr), EC 1.2.1.3
   D-Glyceraldehyde + H2O + NAD+ -> (R)-Glycerate + 2 H+ + NADH  (cytosol)
   Genes: WP_050531332.1